Pathway: Aminoacyl-tRNA biosynthesis - Tepidanaerobacter acetatoxydans Re1
KEGG pathway tep00970
Organism: Tepidanaerobacter acetatoxydans Re1 (Prokaryotes > Bacteria > Clostridia > Tepidanaerobacter)
The steps and any description are KEGG's general ones. This genome's genes are matched to them by orthology.
Only part of this genome's gene assignments is listed here.
Class: Genetic Information Processing > Translation

Reactions
* L-Asparaginyl-tRNA(Asn) => L-Aspartyl-tRNA(Asn). L-Asparaginyl-tRNA(Asn) + L-Glutamate + Orthophosphate + ADP <=> L-Aspartyl-tRNA(Asn) + L-Glutamine + ATP + H2O (R04212, EC 6.3.5.6). Catalysed by aspartyl-tRNA(Asn)/glutamyl-tRNA(Gln) amidotransferase subunit A: TepRe1_1906.
* L-Cysteine => L-Cysteinyl-tRNA(Cys). ATP + L-Cysteine + tRNA(Cys) <=> AMP + Diphosphate + L-Cysteinyl-tRNA(Cys) (R03650, EC 6.1.1.16). Catalysed by cysteinyl-tRNA synthetase: TepRe1_2172.
* Glutaminyl-tRNA => L-Glutamyl-tRNA(Gln). Glutaminyl-tRNA + L-Glutamate + Orthophosphate + ADP <=> L-Glutamyl-tRNA(Gln) + L-Glutamine + ATP + H2O (R03905, EC 6.3.5.7). Catalysed by aspartyl-tRNA(Asn)/glutamyl-tRNA(Gln) amidotransferase subunit A: TepRe1_1906.
* L-Methionine => L-Methionyl-tRNA. ATP + L-Methionine + tRNA(Met) <=> AMP + Diphosphate + L-Methionyl-tRNA (R03659, EC 6.1.1.10). Catalysed by methionyl-tRNA synthetase: TepRe1_0070.
* L-Serine => L-Seryl-tRNA(Ser). ATP + L-Serine + tRNA(Ser) <=> AMP + Diphosphate + L-Seryl-tRNA(Ser) (R03662, EC 6.1.1.11). Catalysed by seryl-tRNA synthetase: TepRe1_0241.
* L-Serine => L-Seryl-tRNA(Sec). ATP + L-Serine + tRNA(Sec) <=> AMP + Diphosphate + L-Seryl-tRNA(Sec) (R08218, EC 6.1.1.11). Catalysed by seryl-tRNA synthetase: TepRe1_0241.

Other genes on the map
* TepRe1_R0004: tRNA-Asn [K14220]
* TepRe1_R0035: tRNA-Asn [K14220]
* TepRe1_R0014: tRNA-His [K14226]
* TepRe1_R0038: tRNA-Tyr [K14236]
